Transport in Moorella thermoacetica ATCC 39073
Subsystem of EMBL GEMs Moorella thermoacetica ATCC 39073, a genome-scale metabolic model of Moorella thermoacetica ATCC 39073. It holds 59 reactions and 49 genes.
The model file names no subsystems; reactions are grouped by the subsystem or pathway that their identifiers have in BiGG, VMH, KEGG or MetaCyc, so a group may be only a fragment of its pathway.

1. 2 Phosphoglycolate transport inout via proton symport
   H+ [extracellular space] + 2-Phosphoglycolate [extracellular space] <-> 2-Phosphoglycolate [cytosol] + H+ [cytosol]

2. 4 aminobenzoate extracellular to cytosol
   4-Aminobenzoate [extracellular space] <-> 4-Aminobenzoate [cytosol]

3. L-alanine transport via ABC system
   ATP [cytosol] + H2O [cytosol] + L-Alanine [extracellular space] -> ADP [cytosol] + L-Alanine [cytosol] + H+ [cytosol] + Phosphate [cytosol]
   Genes: YP_431323.1 and YP_431324.1 and YP_431325.1 and YP_431326.1 and YP_431327.1

4. L-arabinose transport via proton symport
   L-Arabinose [extracellular space] + H+ [extracellular space] <-> L-Arabinose [cytosol] + H+ [cytosol]

5. Calcium efflux  via ABC system, EC 3.6.3, 3.6.3.8
   ATP [cytosol] + Calcium [cytosol] + H2O [cytosol] -> ADP [cytosol] + H+ [cytosol] + Phosphate [cytosol] + Calcium [extracellular space]
   Genes: YP_429747.1

6. Cadmium transport out via ABC system, EC 3.6.3.46
   ATP [cytosol] + Cadmium [cytosol] + H2O [cytosol] -> ADP [cytosol] + H+ [cytosol] + Phosphate [cytosol] + Cadmium [extracellular space]
   Genes: YP_431035.1

7. Citrate transport in via Mn complex
   Citrate [extracellular space] + H+ [extracellular space] + Mn2+ [extracellular space] -> Citrate [cytosol] + H+ [cytosol] + Mn2+ [cytosol]

8. Cobalt transport via ABC system
   ATP [cytosol] + H2O [cytosol] + Co2+ [extracellular space] -> ADP [cytosol] + Co2+ [cytosol] + H+ [cytosol] + Phosphate [cytosol]
   Genes: (YP_430076.1 and YP_430077.1 and YP_430078.1) or (YP_431252.1 and YP_431253.1 and YP_431254.1)

9. Copper export via ATPase, EC 3.6.3.4
   ATP [cytosol] + Cu2+ [cytosol] + H2O [cytosol] -> ADP [cytosol] + H+ [cytosol] + Phosphate [cytosol] + Cu2+ [extracellular space]
   Genes: YP_430833.1

10. Cys Gly transport in via symport
   Cys-Gly [extracellular space] + H+ [extracellular space] -> Cys-Gly [cytosol] + H+ [cytosol]

11. Dodecanoate transport via proton symport
   Dodecanoate (n-C12:0) [periplasm] + H+ [periplasm] -> Dodecanoate (n-C12:0) [cytosol] + H+ [cytosol]

12. Dihydroxyacetone transport via facilitated diffusion
   Dihydroxyacetone [extracellular space] <-> Dihydroxyacetone [cytosol]

13. Iron (II) transport via ABC system
   ATP [cytosol] + H2O [cytosol] + Fe2+ [extracellular space] -> ADP [cytosol] + Fe2+ [cytosol] + H+ [cytosol] + Phosphate [cytosol]
   Genes: YP_430262.1 or (YP_430262.1 and YP_430289.1)

14. Iron (III) transport via ABC system, EC 3.6.3.30
   ATP [cytosol] + H2O [cytosol] + Fe3+ [extracellular space] -> ADP [cytosol] + Fe3+ [cytosol] + H+ [cytosol] + Phosphate [cytosol]
   Genes: YP_430275.1 and YP_430279.1 and YP_430280.1

15. Formate transport in via proton symport
   Formate [extracellular space] + H+ [extracellular space] -> Formate [cytosol] + H+ [cytosol]
   Genes: YP_431026.1

16. D-fructose transport via PEP:Pyr PTS
   Phosphoenolpyruvate [cytosol] + D-Fructose [extracellular space] -> D-Fructose 1-phosphate [cytosol] + Pyruvate [cytosol]
   Genes: YP_428897.1 or (YP_428897.1 and YP_428898.1 and YP_428899.1)

17. Fumarate reversible transport via symport
   Fumarate [extracellular space] + H+ [extracellular space] <-> Fumarate [cytosol] + H+ [cytosol]
   Genes: YP_429260.1

18. Galactitol transport via PEP:Pyr PTS
   Phosphoenolpyruvate [cytosol] + Galactitol [extracellular space] -> Galactitol 1-phosphate [cytosol] + Pyruvate [cytosol]

19. D-galacturonate transport via proton symport, reversible
   D-Galacturonate [extracellular space] + H+ [extracellular space] <-> D-Galacturonate [cytosol] + H+ [cytosol]
   Genes: YP_429350.1 or YP_431174.1

20. D-gluconate transport via proton symport, reversible
   D-Gluconate [extracellular space] + H+ [extracellular space] <-> D-Gluconate [cytosol] + H+ [cytosol]
   Genes: YP_429589.1 or YP_429755.1

21. D-glucuronate transport via proton symport, reversible
   D-Glucuronate [extracellular space] + H+ [extracellular space] <-> D-Glucuronate [cytosol] + H+ [cytosol]
   Genes: YP_429350.1 or YP_431174.1

22. L-glutamine transport via ABC system, EC 3.6.3.21
   ATP [cytosol] + H2O [cytosol] + L-Glutamine [extracellular space] -> ADP [cytosol] + L-Glutamine [cytosol] + H+ [cytosol] + Phosphate [cytosol]
   Genes: YP_429983.1 and YP_429984.1 and YP_429985.1

23. L-glutamate transport via ABC system, EC 3.6.3.21
   ATP [cytosol] + H2O [cytosol] + L-Glutamate [extracellular space] -> ADP [cytosol] + L-Glutamate [cytosol] + H+ [cytosol] + Phosphate [cytosol]
   Genes: YP_429984.1 and YP_429985.1

24. Glycerol 3 phosphate transport in via proton symport
   Glycerol 3-phosphate [extracellular space] + H+ [extracellular space] -> Glycerol 3-phosphate [cytosol] + H+ [cytosol]
   Genes: YP_431174.1

25. Glycine betaine transport via ABC system
   ATP [cytosol] + H2O [cytosol] + Glycine betaine [extracellular space] -> ADP [cytosol] + Glycine betaine [cytosol] + H+ [cytosol] + Phosphate [cytosol]
   Genes: YP_430530.1 and YP_430531.1 and YP_430532.1 and YP_430533.1

26. Glycine betaine transport via proton symport, reversible
   Glycine betaine [extracellular space] + H+ [extracellular space] <-> Glycine betaine [cytosol] + H+ [cytosol]

27. Sn-Glycerol 3-phosphate transport via ABC system, EC 3.6.3.20
   ATP [cytosol] + H2O [cytosol] + Glycerol 3-phosphate [extracellular space] -> ADP [cytosol] + Glycerol 3-phosphate [cytosol] + H+ [cytosol] + Phosphate [cytosol]
   Genes: YP_430335.1 and YP_430336.1 and YP_430337.1

28. Glycerol-3-phosphate : phosphate antiporter
   Phosphate [cytosol] + Glycerol 3-phosphate [extracellular space] -> Glycerol 3-phosphate [cytosol] + Phosphate [extracellular space]
   Genes: YP_431174.1

29. Hexadecanoate transport via proton symport
   H+ [periplasm] + Hexadecanoate (n-C16:0) [periplasm] -> H+ [cytosol] + Hexadecanoate (n-C16:0) [cytosol]

30. Indoleacetaldehyde transport  extracellular
   Indole 3 acetaldehyde [cytosol] <-> Indole 3 acetaldehyde [extracellular space]

31. L-isoleucine transport via ABC system
   ATP [cytosol] + H2O [cytosol] + L-Isoleucine [extracellular space] -> ADP [cytosol] + H+ [cytosol] + L-Isoleucine [cytosol] + Phosphate [cytosol]
   Genes: YP_431323.1 and YP_431324.1 and YP_431325.1 and YP_431326.1 and YP_431327.1

32. L-leucine transport via ABC system
   ATP [cytosol] + H2O [cytosol] + L-Leucine [extracellular space] -> ADP [cytosol] + H+ [cytosol] + L-Leucine [cytosol] + Phosphate [cytosol]
   Genes: YP_431323.1 and YP_431324.1 and YP_431325.1 and YP_431326.1 and YP_431327.1

33. L malate reversible transport via proton symport
   H+ [extracellular space] + L-Malate [extracellular space] <-> H+ [cytosol] + L-Malate [cytosol]
   Genes: YP_429260.1

34. MALTHPabc
   ATP [cytosol] + H2O [cytosol] + Maltoheptaose [extracellular space] -> ADP [cytosol] + H+ [cytosol] + Maltoheptaose [cytosol] + Phosphate [cytosol]

35. Maltotriose transport via ABC system, EC 3.6.3
   ATP [cytosol] + H2O [cytosol] + Maltotriose [extracellular space] -> ADP [cytosol] + H+ [cytosol] + Maltotriose [cytosol] + Phosphate [cytosol]

36. MAN6P transport inout via proton symport
   H+ [extracellular space] + D-Mannose 6-phosphate [extracellular space] <-> H+ [cytosol] + D-Mannose 6-phosphate [cytosol]

37. D-mannose transport via PEP:Pyr PTS
   Phosphoenolpyruvate [cytosol] + D-Mannose [extracellular space] -> D-Mannose 6-phosphate [cytosol] + Pyruvate [cytosol]
   Genes: YP_428897.1 and YP_428898.1 and YP_428899.1

38. Magnesium transport in/out via permease (no H+)
   Magnesium [extracellular space] -> Magnesium [cytosol]
   Genes: YP_429145.1

39. Manganese transport in via proton symport
   H+ [extracellular space] + Mn2+ [extracellular space] -> H+ [cytosol] + Mn2+ [cytosol]

40. Molybdate transport via ABC system, EC 3.6.3.29
   ATP [cytosol] + H2O [cytosol] + Molybdate [extracellular space] -> ADP [cytosol] + H+ [cytosol] + Molybdate [cytosol] + Phosphate [cytosol]
   Genes: YP_430281.1

41. Nickel transport via ABC system, EC 3.6.3.24
   ATP [cytosol] + H2O [cytosol] + Nickel [extracellular space] -> ADP [cytosol] + H+ [cytosol] + Nickel [cytosol] + Phosphate [cytosol]

42. Nitrite transport out via proton antiport
   Nitrite [cytosol] + H+ [extracellular space] -> H+ [cytosol] + Nitrite [extracellular space]
   Genes: YP_430171.1

43. Nitrate transport in via proton symport
   H+ [extracellular space] + Nitrate [extracellular space] -> H+ [cytosol] + Nitrate [cytosol]

44. O-antigen unit (O5) translocase
   H+ [periplasm] + Undecaprenyl diphosphate galactose-rhamnose-mannose-abequose-acetyl [cytosol] -> H+ [cytosol] + Undecaprenyl diphosphate galactose-rhamnose-mannose-abequose-acetyl [periplasm]

45. O-antigen unit (O5) translocase
   Undecaprenyl diphosphate galactose-rhamnose-mannose-abequose-acetyl [periplasm] -> Undecaprenyl diphosphate galactose-rhamnose-mannose-abequose-acetyl [extracellular space]

46. Octadecanoate transport via proton symport
   H+ [periplasm] + Octadecanoate (n-C18:0) [periplasm] -> H+ [cytosol] + Octadecanoate (n-C18:0) [cytosol]

47. Octadecenoate transport via proton symport
   H+ [periplasm] + Octadecenoate (n-C18:1) [periplasm] -> H+ [cytosol] + Octadecenoate (n-C18:1) [cytosol]

48. PACt2r
   H+ [extracellular space] + Phenylacetic acid [extracellular space] <-> H+ [cytosol] + Phenylacetic acid [cytosol]

49. Phosphate transport via ABC system, EC 3.6.3.27
   ATP [cytosol] + H2O [cytosol] + Phosphate [extracellular space] -> ADP [cytosol] + H+ [cytosol] + 2 Phosphate [cytosol]
   Genes: YP_428996.1

50. Phosphate transport in/out via three Na+ symporter
   3 Sodium [extracellular space] + Phosphate [extracellular space] -> 3 Sodium [cytosol] + Phosphate [cytosol]
   Genes: YP_430660.1

51. Raffinose transport in via proton symport
   H+ [extracellular space] + Raffinose [extracellular space] -> H+ [cytosol] + Raffinose [cytosol]

52. Sulfate transport in via proton symport
   H+ [extracellular space] + Sulfate [extracellular space] -> H+ [cytosol] + Sulfate [cytosol]
   Genes: YP_430170.1

53. Sulfur diffusion
   Sulfur [extracellular space] <-> Sulfur [cytosol]
   Genes: none (spontaneous)

54. Thymine transport inout via proton symport
   H+ [extracellular space] + Thymine [extracellular space] <-> H+ [cytosol] + Thymine [cytosol]

55. Tetradecanoate transport via proton symport
   H+ [periplasm] + Tetradecanoate (n-C14:0) [periplasm] -> H+ [cytosol] + Tetradecanoate (n-C14:0) [cytosol]

56. Urate permease
   H+ [extracellular space] + Urate [extracellular space] <-> H+ [cytosol] + Urate [cytosol]
   Genes: YP_431303.1

57. L-valine transport via ABC system
   ATP [cytosol] + H2O [cytosol] + L-Valine [extracellular space] -> ADP [cytosol] + H+ [cytosol] + Phosphate [cytosol] + L-Valine [cytosol]
   Genes: YP_431323.1 and YP_431324.1 and YP_431325.1 and YP_431326.1 and YP_431327.1

58. Xanthine transport in via proton symport
   H+ [extracellular space] + Xanthine [extracellular space] -> H+ [cytosol] + Xanthine [cytosol]
   Genes: YP_430953.1 or YP_431303.1

59. D-xylose transport via ABC system
   ATP [cytosol] + H2O [cytosol] + D-Xylose [extracellular space] -> ADP [cytosol] + H+ [cytosol] + Phosphate [cytosol] + D-Xylose [cytosol]
   Genes: YP_430859.1 and YP_430860.1 and YP_430861.1